L-proline degradation into L-glutamate in Flavobacterium pallidum

Class: Amino-acid degradation. Proteins placed by automatic annotation (unreviewed entries).

Sub-pathway: L-glutamate from L-proline
Step 2 of 2: L-glutamate gamma-semialdehyde dehydrogenase (EC 1.2.1.88). Genes: pruA (HYN49_01620, A0A2S1SE62)
  L-glutamate 5-semialdehyde + NAD(+) + H2O = L-glutamate + NADH + 2 H(+) [RHEA:30235]
